A KEGG organism pathway
Organism: Mycovorax composti (Prokaryotes > Bacteria > Bacteroidota > Mycovorax)
Derived from the reference map by orthology, which does not show that the pathway is active here.
Only part of this genome's gene assignments is listed here.

## Reaction sequence 1 (genes listed for only part of it)
(1) Phosphoenolpyruvate => (2R)-O-Phospho-3-sulfolactate. (2R)-O-Phospho-3-sulfolactate <=> Sulfite + Phosphoenolpyruvate (R07476, EC 4.4.1.19). Catalysed by phosphosulfolactate synthase: yitD (PIECOFPK_01235).
(2) (2R)-O-Phospho-3-sulfolactate => (2R)-3-Sulfolactate. (2R)-O-Phospho-3-sulfolactate + H2O <=> (2R)-3-Sulfolactate + Orthophosphate (R05789, EC 3.1.3.71). Catalysed by 2-phosphosulfolactate phosphatase: comB (PIECOFPK_00499).
(3) (2R)-3-Sulfolactate => 3-Sulfopyruvate. (2R)-3-Sulfolactate + NAD+ <=> 3-Sulfopyruvate + NADH + H+ (R07136, EC 1.1.1.37). Catalysed by malate dehydrogenase: mdh (PIECOFPK_01039).
(4) 3-Sulfopyruvate => Sulfoacetaldehyde. Reaction R05774.
(5) Sulfoacetaldehyde => Coenzyme M. Reaction R09153.

## Reaction sequence 2 (genes listed for only part of it)
(1) 3-Phospho-D-glycerate => 3-Phosphonooxypyruvate. 3-Phospho-D-glycerate + NAD+ <=> 3-Phosphonooxypyruvate + NADH + H+ (R01513, EC 1.1.1.95). Catalysed by D-3-phosphoglycerate dehydrogenase / 2-oxoglutarate reductase: PIECOFPK_02055.
(2) 3-Phosphonooxypyruvate => O-Phospho-L-serine. O-Phospho-L-serine + 2-Oxoglutarate <=> 3-Phosphonooxypyruvate + L-Glutamate (R04173, EC 2.6.1.52). Catalysed by phosphoserine aminotransferase: serC (PIECOFPK_02056).
(3) O-Phospho-L-serine => L-Serine. Reaction R00582.

## Reaction sequence 3 (genes listed for only part of it)
(1) D-Ribulose 5-phosphate + Formaldehyde => D-arabino-Hex-3-ulose 6-phosphate. Reaction R05338.
(2) D-arabino-Hex-3-ulose 6-phosphate => D-Fructose 6-phosphate. Reaction R05339.
(3) D-Fructose 6-phosphate => D-Fructose 1,6-bisphosphate. ATP + D-Fructose 6-phosphate <=> ADP + D-Fructose 1,6-bisphosphate (R00756, EC 2.7.1.11). Catalysed by ATP-dependent phosphofructokinase / diphosphate-dependent phosphofructokinase: pfp (PIECOFPK_02641).
(4) D-Fructose 1,6-bisphosphate <=> D-Glyceraldehyde 3-phosphate. D-Fructose 1,6-bisphosphate <=> Glycerone phosphate + D-Glyceraldehyde 3-phosphate (R01068, EC 4.1.2.13). Catalysed by fructose-bisphosphate aldolase, class II: fba (PIECOFPK_01573).

## Further reactions
- Glycine => L-Serine. 5,10-Methylenetetrahydrofolate + Glycine + H2O <=> Tetrahydrofolate + L-Serine (R00945, EC 2.1.2.1). Catalysed by glycine hydroxymethyltransferase: glyA (PIECOFPK_02424).
- 2-Phospho-D-glycerate <=> Phosphoenolpyruvate. 2-Phospho-D-glycerate <=> Phosphoenolpyruvate + H2O (R00658, EC 4.2.1.11). Catalysed by enolase 1/2/3: eno (PIECOFPK_01641).
- Oxaloacetate => (S)-Malate. (S)-Malate + NAD+ <=> Oxaloacetate + NADH + H+ (R00342, EC 1.1.1.37). Catalysed by malate dehydrogenase: mdh.
- Acetate <=> Acetyl-CoA. ATP + Acetate + CoA <=> AMP + Diphosphate + Acetyl-CoA (R00235, EC 6.2.1.1). Catalysed by acetyl-CoA synthetase: acsA (PIECOFPK_02676).
- L-Serine => 5,10-Methylenetetrahydromethanopterin. L-Serine + 5,6,7,8-Tetrahydromethanopterin <=> 5,10-Methylenetetrahydromethanopterin + Glycine + H2O (R09099, EC 2.1.2.1). Catalysed by glycine hydroxymethyltransferase: glyA.
- 2-Phospho-D-glycerate <=> 3-Phospho-D-glycerate (R01518, EC 5.4.2.12). Catalysed by 2,3-bisphosphoglycerate-independent phosphoglycerate mutase: gpmI (PIECOFPK_01131).

The pathway described above: Methane metabolism - Mycovorax composti
KEGG pathway cbam00680
Class: Metabolism > Energy metabolism
